DTDP-L-rhamnose biosynthesis in Arenibacter echinorum

Class: Carbohydrate biosynthesis. Proteins placed by automatic annotation (unreviewed entries).

Member: dTDP-4-dehydrorhamnose 3,5-epimerase (EC 5.1.3.13). Genes: LV92_01285 (A0A327RB17)
  dTDP-4-dehydro-6-deoxy-alpha-D-glucose = dTDP-4-dehydro-beta-L-rhamnose [RHEA:16969]
Member: dTDP-4-dehydrorhamnose reductase (EC 1.1.1.133). Genes: LV92_01284 (A0A327RDF7), LV92_00402 (A0A327RJN7)
  dTDP-beta-L-rhamnose + NADP(+) = dTDP-4-dehydro-beta-L-rhamnose + NADPH + H(+) [RHEA:21796]
